Proteasome - Xiphophorus maculatus (southern platyfish)
KEGG pathway xma03050
Organism: Xiphophorus maculatus (southern platyfish) (Eukaryotes > Animals > Fishes > other Teleostei)
Derived from the reference map by orthology, which does not show that the pathway is active here.
Class: Genetic Information Processing > Folding, sorting and degradation

Genes:
- psma1 (102221854): proteasome subunit alpha type-1 [K02725; EC 3.4.25.1]
- psma2a (102236234): proteasome subunit alpha type-2 [K02726; EC 3.4.25.1]
- psma3 (102224359): proteasome subunit alpha type-3 [K02727; EC 3.4.25.1]
- psma4 (102232246): proteasome subunit alpha type-4 [K02728; EC 3.4.25.1]
- psma5 (102221481): proteasome subunit alpha type-5 [K02729; EC 3.4.25.1]
- 102217550: proteasome subunit alpha type-6 [K02730; EC 3.4.25.1]
- psma6l (102218026): proteasome subunit alpha type-6-like [K02730; EC 3.4.25.1]
- psma6a (102228277): proteasome subunit alpha type-6 [K02730; EC 3.4.25.1]
- psma8 (102224637): proteasome subunit alpha type-7-like [K02731; EC 3.4.25.1]
- psmb1 (102224421): proteasome subunit beta type-1 [K02732; EC 3.4.25.1]
- psmb2 (102238255): proteasome subunit beta type-2 [K02734; EC 3.4.25.1]
- psmb3 (102220951): proteasome subunit beta type-3 [K02735; EC 3.4.25.1]
- psmb4 (102229503): proteasome subunit beta type-4 [K02736; EC 3.4.25.1]
- psmb5 (102236097): proteasome subunit beta type-5-like [K02737; EC 3.4.25.1]
- psmb12 (102219251): proteasome subunit beta type-6-B like protein [K02738; EC 3.4.25.1]
- psmb6 (102230428): proteasome subunit beta type-6 [K02738; EC 3.4.25.1]
- psmb7 (102218048): proteasome subunit beta type-7 isoform X2 [K02739; EC 3.4.25.1]
- psmb13a (102218986): proteasome subunit beta type-7-like [K02739; EC 3.4.25.1]
- psmb10 (102219594): proteasome subunit beta type-7-like [K02739; EC 3.4.25.1]
- psmb8a (102219510): proteasome subunit beta type-8-like [K02740; EC 3.4.25.1]
- psmb9a (102218720): proteasome subunit beta type-9 [K02741; EC 3.4.25.1]
- psmd2 (102219832): 26S proteasome non-ATPase regulatory subunit 2 [K03028]
- 102222487: 26S proteasome non-ATPase regulatory subunit 4 [K03029]
- 102226523: 26S proteasome non-ATPase regulatory subunit 4-like [K03029]
- psmd14 (102225786): 26S proteasome non-ATPase regulatory subunit 14 [K03030]
- psmd8 (102220504): 26S proteasome non-ATPase regulatory subunit 8 [K03031]
- psmd1 (102226645): 26S proteasome non-ATPase regulatory subunit 1 isoform X1 [K03032]
- psmd3 (102218481): 26S proteasome non-ATPase regulatory subunit 3 [K03033]
- psmd12 (102227620): 26S proteasome non-ATPase regulatory subunit 12 [K03035]
- psmd11b (102217984): 26S proteasome non-ATPase regulatory subunit 11B [K03036]
- 102222139: 26S proteasome non-ATPase regulatory subunit 11A [K03036]
- psmd6 (102225220): 26S proteasome non-ATPase regulatory subunit 6 [K03037]
- psmd7 (102226425): 26S proteasome non-ATPase regulatory subunit 7 [K03038]
- psmd13 (102221144): 26S proteasome non-ATPase regulatory subunit 13 [K03039]
- psmc2 (102238388): 26S proteasome regulatory subunit 7 [K03061]
- psmc1 (102226784): 26S proteasome regulatory subunit 4 [K03062]
- psmc4 (102223807): 26S proteasome regulatory subunit 6B [K03063]
- psmc6 (102218463): 26S proteasome regulatory subunit 10B [K03064]
- psmc3 (102224168): 26S proteasome regulatory subunit 6A [K03065]
- psmc5 (102222039): 26S proteasome regulatory subunit 8 [K03066]
- adrm1 (102225796): proteasomal ubiquitin receptor ADRM1 isoform X1 [K06691]
- 102226736: proteasomal ubiquitin receptor ADRM1-like isoform X1 [K06691]
- psmd9 (102232415): 26S proteasome non-ATPase regulatory subunit 9 [K06693]
- psme1 (102228897): proteasome activator complex subunit 1 [K06696]
- psme2 (102229632): proteasome activator complex subunit 2 [K06697]
- psme3 (102236036): proteasome activator complex subunit 3 [K06698]
- psme4a (102225319): proteasome activator complex subunit 4 isoform X1 [K06699]
- 102228252: proteasome activator complex subunit 4B-like [K06699]
- 102229299: proteasome inhibitor PI31 subunit-like [K06700]
- psmf1 (102234572): proteasome inhibitor PI31 subunit [K06700]
- 111605788: proteasome inhibitor PI31 subunit-like [K06700]
- psmb11a (102219341): proteasome subunit beta type-11-like [K11598; EC 3.4.25.1]
- 102226861: proteasome subunit beta type-11-like [K11598; EC 3.4.25.1]
- pomp (102230548): proteasome maturation protein [K11599]
